# magnesium salicylate pharmacodynamics pathway

Organism: Rattus rattus
Source: Rat Genome Database Pathway Ontology annotations
Evidence codes: ISO sequence orthology

Genes annotated directly: ISO from SMPDB (18):
- Prxl2b (peroxiredoxin like 2B)
- Ggt1 (gamma-glutamyltransferase 1)
- Alox5 (arachidonate 5-lipoxygenase)
- Ephx2 (epoxide hydrolase 2)
- Ptgs1 (prostaglandin-endoperoxide synthase 1)
- Ptgs2 (prostaglandin-endoperoxide synthase 2)
- Alox12b (arachidonate 12-lipoxygenase, 12R type)
- Lta4h (leukotriene A4 hydrolase)
- Ptgis (prostaglandin I2 synthase)
- Ptges (prostaglandin E synthase)
- LOC116890905 (cytochrome P450 2E1)
- Alox15b (arachidonate 15-lipoxygenase type B)
- LOC116896241 (cytochrome P450 2U1)
- Gpx1 (glutathione peroxidase 1)
- Alox12 (arachidonate 12-lipoxygenase, 12S type)
- Tbxas1 (thromboxane A synthase 1)
- Ltc4s (leukotriene C4 synthase)
- Ptgds (prostaglandin D2 synthase)

Identifier: PW:0002530
Parent terms: is a magnesium salicylate drug pathway
